# Terpenoid backbone biosynthesis - Prosopis cineraria
KEGG pathway pcin00900
Organism: Prosopis cineraria (Eukaryotes > Plants > Eudicots > Pea family)
Projected from a reference pathway through KEGG orthologs, so not all of it need apply to this organism.
Class: Metabolism > Metabolism of terpenoids and polyketides

Terpenoids, also known as isoprenoids, are a large class of natural products consisting of isoprene (C5) units. There are two biosynthetic pathways, the mevalonate pathway and the non-mevalonate pathway or the MEP/DOXP pathway, for the terpenoid building blocks: isopentenyl diphosphate (IPP) and dimethylallyl diphosphate (DMAPP). The action of prenyltransferases then generates higher-order building blocks: geranyl diphosphate (GPP), farsenyl diphosphate (FPP), and geranylgeranyl diphosphate (GGPP), which are the precursors of monoterpenoids (C10), sesquiterpenoids (C15), and diterpenoids (C20), respectively. Condensation of these building blocks gives rise to the precursors of sterols (C30) and carotenoids (C40). The MEP/DOXP pathway is absent in higher animals and fungi, but in green plants the MEP/DOXP and mevalonate pathways co-exist in separate cellular compartments. The MEP/DOXP pathway, operating in the plastids, is responsible for the formation of essential oil monoterpenes and linalyl acetate, some sesquiterpenes, diterpenes, and carotenoids and phytol. The mevalonate pathway, operating in the cytosol, gives rise to triterpenes, sterols, and most sesquiterpenes.

## C5 isoprenoid biosynthesis, non-mevalonate pathway (module M00096, complete in this genome)
1. D-Glyceraldehyde 3-phosphate + Pyruvate <=> 1-Deoxy-D-xylulose 5-phosphate. Pyruvate + D-Glyceraldehyde 3-phosphate <=> 1-Deoxy-D-xylulose 5-phosphate + CO2 (R05636, EC 2.2.1.7). Catalysed by 1-deoxy-D-xylulose-5-phosphate synthase: 129319700, 129293645, 129294246, 129310145, 129311282, 129284623.
2. 1-Deoxy-D-xylulose 5-phosphate => 2-C-Methyl-D-erythritol 4-phosphate. 2-C-Methyl-D-erythritol 4-phosphate + NADP+ <=> 1-Deoxy-D-xylulose 5-phosphate + NADPH + H+ (R05688, EC 1.1.1.267). Catalysed by 1-deoxy-D-xylulose-5-phosphate reductoisomerase: 129291167, 129320903.
3. 2-C-Methyl-D-erythritol 4-phosphate => 4-(Cytidine 5'-diphospho)-2-C-methyl-D-erythritol. 2-C-Methyl-D-erythritol 4-phosphate + CTP <=> 4-(Cytidine 5'-diphospho)-2-C-methyl-D-erythritol + Diphosphate (R05633, EC 2.7.7.60). Catalysed by 2-C-methyl-D-erythritol 4-phosphate cytidylyltransferase: 129306940.
4. 4-(Cytidine 5'-diphospho)-2-C-methyl-D-erythritol => 2-Phospho-4-(cytidine 5'-diphospho)-2-C-methyl-D-erythritol. 4-(Cytidine 5'-diphospho)-2-C-methyl-D-erythritol + ATP <=> 2-Phospho-4-(cytidine 5'-diphospho)-2-C-methyl-D-erythritol + ADP (R05634, EC 2.7.1.148). Catalysed by 4-diphosphocytidyl-2-C-methyl-D-erythritol kinase: 129302850.
5. 2-Phospho-4-(cytidine 5'-diphospho)-2-C-methyl-D-erythritol => 2-C-Methyl-D-erythritol 2,4-cyclodiphosphate. 2-Phospho-4-(cytidine 5'-diphospho)-2-C-methyl-D-erythritol <=> 2-C-Methyl-D-erythritol 2,4-cyclodiphosphate + CMP (R05637, EC 4.6.1.12). Catalysed by 2-C-methyl-D-erythritol 2,4-cyclodiphosphate synthase: 129322759.
6. 2-C-Methyl-D-erythritol 2,4-cyclodiphosphate => 1-Hydroxy-2-methyl-2-butenyl 4-diphosphate. 2-C-Methyl-D-erythritol 2,4-cyclodiphosphate + 2 Reduced ferredoxin <=> 1-Hydroxy-2-methyl-2-butenyl 4-diphosphate + H2O + 2 Oxidized ferredoxin (R08689, EC 1.17.7.1). Catalysed by (E)-4-hydroxy-3-methylbut-2-enyl-diphosphate synthase: 129314229, 129315466. Alternatively: 1-Hydroxy-2-methyl-2-butenyl 4-diphosphate + H2O + Oxidized flavodoxin <=> 2-C-Methyl-D-erythritol 2,4-cyclodiphosphate + Reduced flavodoxin (R10859, EC 1.17.7.3). Catalysed by (E)-4-hydroxy-3-methylbut-2-enyl-diphosphate synthase: 129314229, 129315466.
7. 1-Hydroxy-2-methyl-2-butenyl 4-diphosphate => Isopentenyl diphosphate. 1-Hydroxy-2-methyl-2-butenyl 4-diphosphate + 2 Reduced ferredoxin + 2 H+ <=> Isopentenyl diphosphate + 2 Oxidized ferredoxin + H2O (R05884, EC 1.17.7.4). Catalysed by 4-hydroxy-3-methylbut-2-en-1-yl diphosphate reductase: 129292032, 129285755.
8. Isopentenyl diphosphate <=> Dimethylallyl diphosphate (R01123, EC 5.3.3.2). Catalysed by isopentenyl-diphosphate Delta-isomerase: 129291704.

## C5 isoprenoid biosynthesis, mevalonate pathway (module M00095, complete in this genome)
1. Acetyl-CoA <=> Acetoacetyl-CoA. 2 Acetyl-CoA <=> CoA + Acetoacetyl-CoA (R00238, EC 2.3.1.9). Catalysed by acetyl-CoA C-acetyltransferase: 129307496, 129285345, 129303845.
2. Acetoacetyl-CoA + Acetyl-CoA => (S)-3-Hydroxy-3-methylglutaryl-CoA. (S)-3-Hydroxy-3-methylglutaryl-CoA + CoA <=> Acetyl-CoA + H2O + Acetoacetyl-CoA (R01978, EC 2.3.3.10). Catalysed by hydroxymethylglutaryl-CoA synthase: 129319624, 129322148.
3. (S)-3-Hydroxy-3-methylglutaryl-CoA => (R)-Mevalonate. (R)-Mevalonate + CoA + 2 NADP+ <=> (S)-3-Hydroxy-3-methylglutaryl-CoA + 2 NADPH + 2 H+ (R02082, EC 1.1.1.34). Catalysed by hydroxymethylglutaryl-CoA reductase (NADPH): 129297237, 129303705.
4. (R)-Mevalonate => (R)-5-Phosphomevalonate. ATP + (R)-Mevalonate <=> ADP + (R)-5-Phosphomevalonate (R02245, EC 2.7.1.36). Catalysed by mevalonate kinase: 129298995, 129299838.
5. (R)-5-Phosphomevalonate => (R)-5-Diphosphomevalonate. ATP + (R)-5-Phosphomevalonate <=> ADP + (R)-5-Diphosphomevalonate (R03245, EC 2.7.4.2). Catalysed by phosphomevalonate kinase: 129297815, 129284329, 129311037.
6. (R)-5-Diphosphomevalonate => Isopentenyl diphosphate. ATP + (R)-5-Diphosphomevalonate <=> ADP + Orthophosphate + Isopentenyl diphosphate + CO2 (R01121, EC 4.1.1.33). Catalysed by diphosphomevalonate decarboxylase: 129318980.
7. Isopentenyl diphosphate <=> Dimethylallyl diphosphate. Reaction R01123 (129291704), as in step 8 of module M00096.

## C10-C20 isoprenoid biosynthesis, bacteria (module M00364, complete in this genome)
1. Dimethylallyl diphosphate + Isopentenyl diphosphate => Geranyl diphosphate. Dimethylallyl diphosphate + Isopentenyl diphosphate <=> Diphosphate + Geranyl diphosphate (R01658, EC 2.5.1.1). Catalysed by farnesyl diphosphate synthase: 129287299; geranylgeranyl diphosphate synthase, type II: 129296075, 129296195, 129311796, 129286025, 129303566, 129304036; geranyl diphosphate synthase: 129322375, 129311234.
2. Geranyl diphosphate + Isopentenyl diphosphate => trans,trans-Farnesyl diphosphate. Geranyl diphosphate + Isopentenyl diphosphate <=> Diphosphate + trans,trans-Farnesyl diphosphate (R02003, EC 2.5.1.10). Catalysed by farnesyl diphosphate synthase: 129287299; geranylgeranyl diphosphate synthase, type II: 129296075, 129296195, 129311796, 129286025, 129303566, 129304036.
3. trans,trans-Farnesyl diphosphate + Isopentenyl diphosphate => Geranylgeranyl diphosphate. trans,trans-Farnesyl diphosphate + Isopentenyl diphosphate <=> Diphosphate + Geranylgeranyl diphosphate (R02061, EC 2.5.1.29). Catalysed by geranylgeranyl diphosphate synthase, type II: 129296075, 129296195, 129311796, 129286025, 129303566, 129304036.

## Further reactions
* Isopentenyl phosphate => Isopentenyl diphosphate. ATP + Isopentenyl phosphate <=> ADP + Isopentenyl diphosphate (R10093, EC 2.7.4.26). Catalysed by isopentenyl phosphate kinase: 129321401.
* Dimethylallyl diphosphate => Isoprene. Dimethylallyl diphosphate <=> Isoprene + Diphosphate (R08199, EC 4.2.3.27). Catalysed by isoprene synthase: 129297098, 129312385, 129313230.
* 1-Hydroxy-2-methyl-2-butenyl 4-diphosphate => Dimethylallyl diphosphate. Dimethylallyl diphosphate + 2 Oxidized ferredoxin + H2O <=> 1-Hydroxy-2-methyl-2-butenyl 4-diphosphate + 2 Reduced ferredoxin + 2 H+ (R08210, EC 1.17.7.4). Catalysed by 4-hydroxy-3-methylbut-2-en-1-yl diphosphate reductase: 129292032, 129285755.
* Geranyl diphosphate => all-trans-Nonaprenyl diphosphate. Geranyl diphosphate + 7 Isopentenyl diphosphate <=> all-trans-Nonaprenyl diphosphate + 7 Diphosphate (R09250, EC 2.5.1.84). Catalysed by all-trans-nonaprenyl-diphosphate synthase: 129314989.
* trans,trans-Farnesyl diphosphate => ditrans,polycis-Polyprenyl diphosphate. trans,trans-Farnesyl diphosphate + n Isopentenyl diphosphate <=> ditrans,polycis-Polyprenyl diphosphate + n Diphosphate (R05556, EC 2.5.1.87). Catalysed by ditrans,polycis-polyprenyl diphosphate synthase: 129318878, 129296083, 129322108, 129322582, 129297454, 129297457, 129317079.
* (2E,6E)-Farnesol => trans,trans-Farnesyl phosphate. (2E,6E)-Farnesol + CTP <=> trans,trans-Farnesyl phosphate + CDP (R09849, EC 2.7.1.216). Catalysed by farnesol kinase: 129318535, 129299174.
* trans,trans-Farnesyl diphosphate => S-Farnesyl protein. trans,trans-Farnesyl diphosphate + Protein-cysteine <=> S-Farnesyl protein + Diphosphate (R09844, EC 2.5.1.58). Catalysed by protein farnesyltransferase subunit beta: 129306930; protein farnesyltransferase/geranylgeranyltransferase type-1 subunit alpha: 129315484.
* S-Farnesyl protein => Protein C-terminal S-farnesyl-L-cysteine. S-Farnesyl protein + H2O <=> Protein C-terminal S-farnesyl-L-cysteine + Peptide (R09845, EC 3.4.24.84). Catalysed by STE24 endopeptidase: 129288601; intramembrane prenyl-peptidase: 129318807.
* Protein C-terminal S-farnesyl-L-cysteine => Protein C-terminal S-farnesyl-L-cysteine methyl ester. S-Adenosyl-L-methionine + Protein C-terminal S-farnesyl-L-cysteine <=> S-Adenosyl-L-homocysteine + Protein C-terminal S-farnesyl-L-cysteine methyl ester (R04496, EC 2.1.1.100). Catalysed by protein-S-isoprenylcysteine O-methyltransferase: 129321282, 129311398.
* Protein C-terminal S-farnesyl-L-cysteine methyl ester => Protein C-terminal S-farnesyl-L-cysteine. Protein C-terminal S-farnesyl-L-cysteine + Methanol <=> Protein C-terminal S-farnesyl-L-cysteine methyl ester + H2O (R09846, EC 3.1.1.-). Catalysed by prenylcysteine alpha-carboxyl methylesterase: 129292966, 129321242, 129302970.
* Farnesylcysteine => 2-trans,6-trans-Farnesal. Farnesylcysteine + Oxygen + H2O <=> 2-trans,6-trans-Farnesal + L-Cysteine + Hydrogen peroxide (R09562, EC 1.8.3.5, 1.8.3.6). Catalysed by prenylcysteine oxidase / farnesylcysteine lyase: 129319828.
* (2E,6E)-Farnesol <=> 2-trans,6-trans-Farnesal. (2E,6E)-Farnesol + NAD+ <=> 2-trans,6-trans-Farnesal + NADH + H+ (R10412, EC 1.1.1.354). Catalysed by NAD+-dependent farnesol dehydrogenase: 129295592, 129299085.
* Geranylgeranyl diphosphate => Phytyl diphosphate. Geranylgeranyl diphosphate + 3 H+ + 3 NADPH <=> Phytyl diphosphate + 3 NADP+ (R02063, EC 1.3.1.83). Catalysed by geranylgeranyl diphosphate/geranylgeranyl-bacteriochlorophyllide a reductase: 129318012, 129320891.
* Geranylgeranyl diphosphate => all-trans-Nonaprenyl diphosphate. Geranylgeranyl diphosphate + 5 Isopentenyl diphosphate <=> all-trans-Nonaprenyl diphosphate + 5 Diphosphate (R09251, EC 2.5.1.85). Catalysed by all-trans-nonaprenyl-diphosphate synthase: 129314989.

## Compounds on the reference map, across all species
Pyruvate; Acetyl-CoA; D-Glyceraldehyde 3-phosphate; Isopentenyl diphosphate; Dimethylallyl diphosphate; Acetoacetyl-CoA; Geranyl diphosphate; Geranylgeranyl diphosphate; (S)-3-Hydroxy-3-methylglutaryl-CoA; (R)-Mevalonate; trans,trans-Farnesyl diphosphate; (R)-5-Phosphomevalonate; (2E,6E)-Farnesol; (R)-5-Diphosphomevalonate; all-trans-Hexaprenyl diphosphate; cis-1,4-Polyisoprene; 2-trans,6-trans-Farnesal; all-trans-Nonaprenyl diphosphate; all-trans-Octaprenyl diphosphate; all-trans-Heptaprenyl diphosphate; Protein C-terminal S-farnesyl-L-cysteine; di-trans,poly-cis-Undecaprenyl diphosphate; Protein C-terminal S-farnesyl-L-cysteine methyl ester; Phytyl diphosphate; ditrans,polycis-Polyprenyl diphosphate; Polyprenol; 2-C-Methyl-D-erythritol 4-phosphate; 4-(Cytidine 5'-diphospho)-2-C-methyl-D-erythritol; 2-Phospho-4-(cytidine 5'-diphospho)-2-C-methyl-D-erythritol; 1-Deoxy-D-xylulose 5-phosphate; 2-C-Methyl-D-erythritol 2,4-cyclodiphosphate; 1-Hydroxy-2-methyl-2-butenyl 4-diphosphate; Isoprene; 2-cis,6-trans-Farnesyl diphosphate; all-trans-Decaprenyl diphosphate; trans,octacis-Decaprenyl diphosphate; Farnesylcysteine; 2-cis,6-cis-Farnesyl diphosphate; tritrans,heptacis-Undecaprenyl diphosphate; trans,polycis-Polyprenyl diphosphate; S-Farnesyl protein; trans,trans-Farnesyl phosphate; Isopentenyl phosphate; (R)-Mevalonate 3-phosphate; (R)-Mevalonate 3,5-bisphosphate; trans-Anhydromevalonate 5-phosphate

## Modules complete in this genome
* C10-C20 isoprenoid biosynthesis, bacteria (M00364)
* C10-C20 isoprenoid biosynthesis, plants (M00366)
* C5 isoprenoid biosynthesis, mevalonate pathway (M00095)
* C5 isoprenoid biosynthesis, non-mevalonate pathway (M00096)

## Related pathways
* Glycolysis / Gluconeogenesis; Steroid biosynthesis; Ubiquinone and other terpenoid-quinone biosynthesis; Cysteine and methionine metabolism; N-Glycan biosynthesis; Monoterpenoid biosynthesis; Diterpenoid biosynthesis; Carotenoid biosynthesis; Zeatin biosynthesis; Sesquiterpenoid and triterpenoid biosynthesis
